Pathway: Pentose and glucuronate interconversions - Winogradskyella sp. PG-2
KEGG pathway win00040
Organism: Winogradskyella sp. PG-2 (Prokaryotes > Bacteria > Bacteroidota > Winogradskyella)
The steps and any description are KEGG's general ones. This genome's genes are matched to them by orthology.
Class: Metabolism > Carbohydrate metabolism

Reactions
  UDP-glucose <=> UDP-glucuronate. UDP-glucose + H2O + 2 NAD+ <=> UDP-glucuronate + 2 NADH + 2 H+ (R00286, EC 1.1.1.22). Catalysed by UDPglucose 6-dehydrogenase: WPG_3215.
  2,5-Dioxopentanoate => 2-Oxoglutarate. 2,5-Dioxopentanoate + NADP+ + H2O <=> 2-Oxoglutarate + NADPH + H+ (R00264, EC 1.2.1.26). Catalysed by 2,5-dioxopentanoate dehydrogenase: WPG_1844.
  D-Ribulose 5-phosphate <=> D-Xylulose 5-phosphate (R01529, EC 5.1.3.1). Catalysed by ribulose-phosphate 3-epimerase: WPG_1979.
